Myopia 27
Mus musculus, Rat Genome Database disease ontology annotations

Identifier: DOID:9000382
Synonyms: CPSF1-RELATED CONDITION; MYP27
Parent terms: is a myopia
Evidence codes: ISO sequence orthology

Genes annotated directly (1):
- Cpsf1 (cleavage and polyadenylation specific factor 1): ISO from OMIM; ISO from ClinVar PMID:25741868
